A KEGG organism pathway
Organism: Streptomyces solicamelliae (Prokaryotes > Bacteria > Actinomycetota > Streptomyces)
Projected from a reference pathway through KEGG orthologs, so not all of it need apply to this organism.

Reactions:
* (6Z,9Z,12Z,15Z,18Z,21Z)-Tetracosahexaenoyl-CoA => (2E,6Z,9Z,12Z,15Z,18Z,21Z)-Tetracosaheptaenoyl-CoA. (6Z,9Z,12Z,15Z,18Z,21Z)-Tetracosahexaenoyl-CoA + Oxygen <=> (2E,6Z,9Z,12Z,15Z,18Z,21Z)-Tetracosaheptaenoyl-CoA + Hydrogen peroxide (R07934, EC 1.3.3.6). Catalysed by acyl-CoA oxidase: ABZO31_28375.
* (6Z,9Z,12Z,15Z,18Z)-Tetracosapentaenoyl-CoA => (2E,6Z,9Z,12Z,15Z,18Z)-Tetracosahexaenoyl-CoA. (6Z,9Z,12Z,15Z,18Z)-Tetracosapentaenoyl-CoA + Oxygen <=> (2E,6Z,9Z,12Z,15Z,18Z)-Tetracosahexaenoyl-CoA + Hydrogen peroxide (R07950, EC 1.3.3.6). Catalysed by acyl-CoA oxidase: ABZO31_28375.
* Palmitoyl-CoA => Hexadecanoic acid. Palmitoyl-CoA + H2O <=> CoA + Hexadecanoic acid (R01274, EC 3.1.2.20). Catalysed by acyl-CoA thioesterase II: ABZO31_03680, ABZO31_11530.
* Octadecanoyl-[acyl-carrier protein] => Oleoyl-[acyl-carrier protein]. Octadecanoyl-[acyl-carrier protein] + 2 Reduced ferredoxin + Oxygen + 2 H+ <=> Oleoyl-[acyl-carrier protein] + 2 Oxidized ferredoxin + 2 H2O (R03370, EC 1.14.19.2). Catalysed by acyl-[acyl-carrier protein] desaturase: ABZO31_27790.
* Stearoyl-CoA => Oleoyl-CoA. Stearoyl-CoA + 2 Ferrocytochrome b5 + Oxygen + 2 H+ <=> Oleoyl-CoA + 2 Ferricytochrome b5 + 2 H2O (R02222, EC 1.14.19.1). Catalysed by stearoyl-CoA desaturase (Delta-9 desaturase): ABZO31_13335.
* Palmitoyl-CoA => Palmitoleoyl-CoA. Palmitoyl-CoA + 2 Ferrocytochrome b5 + Oxygen + 2 H+ <=> Palmitoleoyl-CoA + 2 Ferricytochrome b5 + 2 H2O (R12173, EC 1.14.19.1). Catalysed by stearoyl-CoA desaturase (Delta-9 desaturase): ABZO31_13335.

This pathway is Biosynthesis of unsaturated fatty acids - Streptomyces solicamelliae.
KEGG pathway ssoc01040
Class: Metabolism > Lipid metabolism
